A KEGG organism pathway
Organism: Mycolicibacterium psychrotolerans (Prokaryotes > Bacteria > Actinomycetota > Mycolicibacterium)
Projected from a reference pathway through KEGG orthologs, so not all of it need apply to this organism.

Genes:
* wecA (MPSYJ_24970): decaprenyl-phosphate N-acetylglucosaminephosphotransferase [K02851; EC 2.7.8.33, 2.7.8.35]

The pathway described above: O-Antigen repeat unit biosynthesis - Mycolicibacterium psychrotolerans
KEGG pathway mpsc00542
Class: Metabolism > Glycan biosynthesis and metabolism
